Pathway: Ribosome biogenesis in eukaryotes - Sander vitreus (walleye)
KEGG pathway svit03008
Organism: Sander vitreus (walleye) (Eukaryotes > Animals > Fishes > other Teleostei)
Projected from a reference pathway through KEGG orthologs, so not all of it need apply to this organism.
Only part of this genome's gene assignments is listed here.
Class: Genetic Information Processing > Translation

[Genes]
- 144514506: 28S ribosomal RNA [K01982]
- 144519771: casein kinase II subunit beta [K03115]
- csnk2b (144528766): casein kinase II subunit beta [K03115]
- drosha (144536865): ribonuclease III [K03685; EC 3.1.26.3]
- gtpbp4 (144527159): nucleolar GTP-binding protein [K06943]
- riok2 (144518149): RIO kinase 2 [K07179; EC 2.7.11.1]
- nmd3 (144515320): 60S ribosomal export protein NMD3 [K07562]
- nhp2 (144527543): H/ACA ribonucleoprotein complex subunit 2 [K11129]
- xrn2 (144533183): 5'-3' exoribonuclease 2 [K12619; EC 3.1.13.-]
- 144536625: U4/U6 small nuclear ribonucleoprotein SNU13 [K12845]
- nxt2 (144524777): NTF2-related export protein 1/2 [K14285]
- xpo1b (144532056): exportin-1 [K14290]
- xpo1a (144532504): exportin-1 [K14290]
- gnl2 (144519346): nuclear GTP-binding protein [K14537]
- lsg1 (144523332): large subunit GTPase 1 [K14539; EC 3.6.1.-]
- nol6 (144518098): U3 small nucleolar RNA-associated protein 22 [K14544]
- wdr43 (144535144): U3 small nucleolar RNA-associated protein 5 [K14546]
- utp15 (144518454): U3 small nucleolar RNA-associated protein 15 [K14549]
- wdr75 (144525998): NET1-associated nuclear protein 1 (U3 small nucleolar RNA-associated protein 17) [K14552]
- wdr36 (144531572): U3 small nucleolar RNA-associated protein 21 [K14554]
- wdr3 (144525569): U3 small nucleolar RNA-associated protein 12 [K14556]
- imp3 (144526782): U3 small nucleolar ribonucleoprotein protein IMP3 [K14560]
- nop56 (144516592): nucleolar protein 56 [K14564]
- fcf1 (144534865): U3 small nucleolar RNA-associated protein 24 [K14566]
- sbds (144515817): ribosome maturation protein SDO1 [K14574]
- afg2a (144524080): ATPase family gene 2 protein homolog A [K14575]
